One subsystem of Path2Models BMID000000141011, a genome-scale metabolic model of Nasonia vitripennis: 23 reactions and 39 genes.
The model assigns no subsystems; reactions are grouped by the KEGG pathway of their KEGG reaction, so a group may be only a fragment of its pathway. Arrows are two-way because the pipeline did not curate directions.

- ADP + phosphate + succinyl-CoA(5-) <-> CoA + succinate(2-) + ATP in the intracellular. Succinate:CoA ligase (ADP-forming) (EC 6.2.1.4, 6.2.1.5), encoded by 100122377 or ScsbetaG. KEGG R00405.
- H(+) + succinate(2-) + FAD <-> H(+) + FADH2 + fumarate(2-) in the intracellular. Succinate:(acceptor) oxidoreductase (EC 1.3.5.1, 1.3.99.1), encoded by SdhD or SdhC or SdhB or SdhA. KEGG R00408.
- H2O + fumarate(2-) <-> (S)-malate in the intracellular. (S)-malate hydro-lyase (fumarate-forming) (EC 4.2.1.2), encoded by LOC100123162. KEGG R01082.
- H(+) + NADH(2-) + oxaloacetate <-> NAD(+) + (S)-malate in the intracellular. (S)-malate:NAD+ oxidoreductase (EC 1.1.1.299, 1.1.1.37, 1.1.1.38), encoded by Mdh2 or 100118243 or Mdh1. KEGG R00342.
- H(+) + NADH(2-) + (6R)-5,10-methylenetetrahydrofolate <-> 5-methyltetrahydrofolate(2-) + NAD(+) in the intracellular. 5-methyltetrahydrofolate:NAD+ oxidoreductase (EC 1.5.1.20), encoded by LOC100117482. KEGG R07168.
- H2O + cis-aconitate(3-) <-> isocitrate(3-) in the intracellular. isocitrate hydro-lyase (cis-aconitate-forming) (EC 4.2.1.3), encoded by LOC100124130. KEGG R01900.
- CO(2) + 2-oxoglutarate + NADPH <-> NADP(+) + isocitrate(3-) in the intracellular. Isocitrate:NADP+ oxidoreductase (decarboxylating) (EC 1.1.1.42), encoded by Idh or LOC100114279 or Idh3a or Idh3g or Idh3b. KEGG R00267.
- H(+) + malonyl-CoA(5-) + NADPH <-> CoA + 3-oxopropanoate + NADP(+) in the intracellular. 3-oxopropanoate:NADP+ oxidoreductase (CoA-malonylating) (EC 1.2.1.-, 1.2.1.18, 1.2.1.75), encoded by LOC100114161. KEGG R00740.
- (6R)-5,10-methylenetetrahydrofolate + NADP(+) <-> (6R)-5,10-methenyltetrahydrofolate + NADPH in the intracellular. 5,10-methylenetetrahydrofolate:NADP+ oxidoreductase (EC 1.5.1.5), encoded by pug. KEGG R01220.
- H2O + (6R)-5,10-methenyltetrahydrofolate <-> H(+) + 10-formyltetrahydrofolate(2-) in the intracellular. 5,10-Methenyltetrahydrofolate 5-hydrolase (decyclizing) (EC 3.5.4.9, 6.3.4.3), encoded by pug. KEGG R01655.
- ATP + formate + (6S)-5,6,7,8-tetrahydrofolate <-> 10-formyltetrahydrofolate(2-) + ADP + phosphate in the intracellular. Formate:tetrahydrofolate ligase (ADP-forming) (EC 3.5.4.9, 6.3.4.3), encoded by pug or LOC100116524 or Gart. KEGG R00943.
- H2O + cis-aconitate(3-) <-> citrate in the intracellular. citrate hydro-lyase (cis-aconitate-forming) (EC 4.2.1.3, 4.2.1.4), encoded by LOC100124130. KEGG R01325.
- CoA + citrate + ATP <-> acetyl-CoA(4-) + oxaloacetate + ADP + phosphate in the intracellular. acetyl-CoA:oxaloacetate C-acetyltransferase [(pro-S)-carboxymethyl-forming, ADP-phosphorylating] (EC 2.3.3.8, 4.1.3.6), encoded by ATPCL or LOC100122801. KEGG R00352.
- diphosphate(3-) + AMP + acetyl-CoA(4-) <-> CoA + acetate + ATP in the intracellular. Acetate:CoA ligase (AMP-forming) (EC 6.2.1.1), encoded by AcCoAS. KEGG R00235.
- CoA + acetoacetyl-CoA(4-) <-> 2 acetyl-CoA(4-) in the intracellular. Acetyl-CoA:acetyl-CoA C-acetyltransferase (EC 2.3.1.16, 2.3.1.9), encoded by Acat1 or Acat2. KEGG R00238.
- H(+) + malonyl-CoA(5-) + ADP + phosphate <-> acetyl-CoA(4-) + ATP + bicarbonate in the intracellular. Acetyl-CoA:carbon-dioxide ligase (ADP-forming) (EC 6.4.1.2), encoded by ACC. KEGG R00742.
- pyruvate + ATP + bicarbonate <-> H(+) + oxaloacetate + ADP + phosphate in the intracellular. Pyruvate:carbon-dioxide ligase (ADP-forming) (EC 6.4.1.1), encoded by PCB. KEGG R00344.
- H(+) + oxaloacetate + phosphate <-> CO(2) + H2O + phosphoenolpyruvate in the intracellular. phosphate:oxaloacetate carboxy-lyase (adding phosphate;phosphoenolpyruvate-forming) (EC 4.1.1.31), encoded by LOC100115526. KEGG R00345.
- H(+) + CO(2) + reduced ferredoxin + acetyl-CoA(4-) <-> CoA + oxidized ferredoxin + pyruvate in the intracellular. pyruvate:ferredoxin 2-oxidoreductase (CoA-acetylating) (EC 1.2.7.-, 1.2.7.1), encoded by LOC100118709 or LOC100120848 or Pdhb or LOC100121105 or muc. KEGG R01196.
- 2 H(+) + CO(2) + 2 reduced ferredoxin + succinyl-CoA(5-) <-> CoA + 2 oxidized ferredoxin + 2-oxoglutarate in the intracellular. 2-oxoglutarate:ferredoxin oxidoreductase (decarboxylating) (EC 1.2.7.3), encoded by LOC100118709 or LOC100120735 or Nc73EF. KEGG R01197.
- H2O + pyruvate + ATP <-> 2 H(+) + AMP + phosphoenolpyruvate + phosphate in the intracellular. ATP:pyruvate,water phosphotransferase (EC 2.7.9.2), encoded by LOC100116103. KEGG R00199.
- H2O + crotonoyl-CoA(4-) <-> (S)-3-hydroxybutanoyl-CoA(4-) in the intracellular. (S)-3-Hydroxybutanoyl-CoA hydro-lyase (EC 4.2.1.-, 4.2.1.116, 4.2.1.17, 4.2.1.55), encoded by Echs1 or Mtpalpha. KEGG R03026.
- H2O + acryloyl-CoA(4-) <-> 3-hydroxypropanoyl-CoA(4-) in the intracellular. 3-Hydroxypropionyl-CoA hydro-lyase (EC 4.2.1.116, 4.2.1.17), encoded by Echs1 or Mtpalpha. KEGG R03045.

Genes: AcCoAS, 100122377, ScsbetaG, ATPCL, LOC100122801, LOC100123162, LOC100124130, Mdh2, 100118243, Mdh1, PCB, Echs1, Mtpalpha, Acat1, Acat2, Idh, LOC100114279, Idh3a, Idh3g, Idh3b, ACC, LOC100114161, LOC100117482, pug, LOC100116524, Gart, LOC100118709, LOC100120848, Pdhb, LOC100121105, muc, LOC100115526, LOC100116103, LOC100120735, Nc73EF, SdhD, SdhC, SdhB, SdhA

Subsystem: Carbon fixation pathways in prokaryotes